Path2Models BMID000000141818: Phosphonate and phosphinate metabolism
Organism: Acinetobacter sp. (strain JCM 1667 / KCTC 23045 / DR1)
4 reactions and 4 genes.
The model assigns no subsystems; reactions are grouped by the KEGG pathway of their KEGG reaction, so a group may be only a fragment of its pathway. Arrows are two-way because the pipeline did not curate directions.

1. Phosphonoacetate phosphonohydrolase (MNXR6705_i), EC 3.11.1.2
   H2O + hydrogen phosphonatoacetate(2-) <=> H(+) + acetate + phosphate  (intracellular)
   Genes: AOLE_RS03210 [AOLE_03115]
   KEGG R00318

2. acetyl-CoA:demethylphosphinothricin N-acetyltransferase (MNXR18463_i), EC 2.3.1.-
   H(+) + CoA + N-acetyl demethylphosphinothricin <=> acetyl-CoA(4-) + demethyl-phosphinothricin  (intracellular)
   Genes: AOLE_RS11115 [AOLE_11075]
   KEGG R08871

3. (2-Aminoethyl)phosphonate:pyruvate aminotransferase (MNXR8053_i), EC 2.6.1.37
   (2-aminoethyl)phosphonic acid zwitterion + pyruvate <=> L-alanine zwitterion + phosphonoacetaldehyde  (intracellular)
   Genes: phnW [AOLE_11990]
   KEGG R04152

4. 2-Phosphonoacetaldehyde phosphonohydrolase (MNXR6727_i), EC 3.11.1.1
   H2O + phosphonoacetaldehyde <=> H(+) + acetaldehyde + phosphate  (intracellular)
   Genes: phnX [AOLE_11985]
   KEGG R00747